Inositol phosphate metabolism in unclassified Clostridiales 6 (metagenomic species pangenome msp_0492)
Subsystem of Gut microbiome atlas model msp_0492, a genome-scale metabolic model of unclassified Clostridiales 6 (metagenomic species pangenome msp_0492). It holds 3 reactions.
The model file names no subsystems; reactions are grouped by the subsystem or pathway that their identifiers have in BiGG, VMH, KEGG or MetaCyc, so a group may be only a fragment of its pathway.

reaction | equation | compartment | EC | gene rule | PMID
rxn00881: myo-Inositol 1-phosphate phosphahydrolase | H2O + Inositol 1-phosphate => Phosphate + H+ + L-Inositol | cytosol | 3.1.3.25 | - | -
rxn00882: myo-Inositol 4-phosphate phosphahydrolase | H2O + Inositol 4-phosphate => Phosphate + H+ + L-Inositol | cytosol | 3.1.3.25 | - | -
rxn02417: myo-Inositol-hexakisphosphate 3-phosphohydrolase | H2O + Phytate => Phosphate + H+ + Inositol 1,2,4,5,6-pentakisphosphate | cytosol | 3.1.3.8, 3.1.3.62 | - | -